Organism: Streptosporangium roseum DSM 43021. Proteins placed by automatic annotation (unreviewed entries).

Sub-pathway: GMP from XMP (L-Gln route)
Step 1 of 1: GMP synthase (glutamine-hydrolyzing) (EC 6.3.5.2). Genes: guaA (Sros_1183, D2BBF8)
  XMP + L-glutamine + ATP + H2O = GMP + L-glutamate + AMP + diphosphate + 2 H(+) [RHEA:11680]

Pathway: GMP biosynthesis (purine metabolism) in Streptosporangium roseum DSM 43021.
